Organism: Magnolia biondii
Source: MapMan bin assignment (PLAZA 5.0)

Head module (14):
MBI01_g22964_MAGBIO, MBI01_g35895_MAGBIO, MBI04_g12639_MAGBIO, MBI05_g22043_MAGBIO, MBI07_g28244_MAGBIO, MBI11_g02883_MAGBIO, MBI13_g01743_MAGBIO, MBI13_g11335_MAGBIO, MBI13_g34036_MAGBIO, MBI15_g34615_MAGBIO, MBI18_g11214_MAGBIO, MBI18_g24865_MAGBIO, MBI18_g32438_MAGBIO, MBI19_g29445_MAGBIO

Middle module (5):
MBI04_g13855_MAGBIO, MBI04_g25309_MAGBIO, MBI16_g31789_MAGBIO, MBI18_g03872_MAGBIO, MBI18_g25517_MAGBIO

Tail module (9):
MBI03_g14058_MAGBIO MBI03_g33876_MAGBIO MBI03_g36854_MAGBIO MBI04_g25415_MAGBIO MBI12_g07473_MAGBIO MBI16_g37741_MAGBIO MBI17_g03749_MAGBIO MBI17_g11997_MAGBIO MBI19_g09306_MAGBIO

Regulatory kinase module (3):
MBI11_g24613_MAGBIO, MBI07_g27657_MAGBIO, MBI06_g01069_MAGBIO

Other components (6):
MBI19_g07500_MAGBIO, MBI15_g33904_MAGBIO, MBI01_g09372_MAGBIO, MBI04_g30770_MAGBIO, MBI13_g36916_MAGBIO, MBI01_g32855_MAGBIO

MapMan bin: RNA biosynthesis > RNA polymerase II-dependent transcription > transcription co-activation > MEDIATOR complex
Identifier: 15.3.4.4
Parent bin: RNA biosynthesis > RNA polymerase II-dependent transcription > transcription co-activation
Child terms with annotated genes: RNA biosynthesis > RNA polymerase II-dependent transcription > transcription co-activation > MEDIATOR complex > head module (14); RNA biosynthesis > RNA polymerase II-dependent transcription > transcription co-activation > MEDIATOR complex > middle module (5); RNA biosynthesis > RNA polymerase II-dependent transcription > transcription co-activation > MEDIATOR complex > tail module (9); RNA biosynthesis > RNA polymerase II-dependent transcription > transcription co-activation > MEDIATOR complex > regulatory kinase module (3); RNA biosynthesis > RNA polymerase II-dependent transcription > transcription co-activation > MEDIATOR complex > other components (6)
